Pathway: Cornified envelope formation - Proteiniphilum propionicum
KEGG pathway proj04382
Organism: Proteiniphilum propionicum (Prokaryotes > Bacteria > Bacteroidota > Proteiniphilum)
Projected from a reference pathway through KEGG orthologs, so not all of it need apply to this organism.
Only part of this genome's gene assignments is listed here.
Class: Organismal Systems > Development and regeneration

Genes
hutH (KDN43_13325): histidine ammonia-lyase [K01745; EC 4.3.1.3]
